Glycosylphosphatidylinositol-anchor biosynthesis in Wallemia ichthyophaga EXF-994

Class: Glycolipid biosynthesis. Proteins placed by automatic annotation (unreviewed entries).

Other members. Genes: J056_002566 (R9AA44), J056_004825 (R9AFN1), J056_004031 (R9AI66), J056_003780 (R9AIS6), J056_003507 (R9ALJ2), J056_000016 (R9AR32), J056_000065 (R9AR76), J056_003438 (R9AS38), J056_003083 (R9AU57), J056_002264 (R9AVP4)
